One subsystem of AGORA2 Bacteroides ovatus ERR2221136, a genome-scale metabolic model of Bacteroides ovatus ERR2221136, version 2.01: 14 reactions and 14 genes.

1. ATP phosphoribosyltransferase, EC 2.4.2.17
   ATP + 5-Phospho-alpha-D-ribose 1-diphosphate -> Diphosphate + 1-(5-Phosphoribosyl)-ATP  (cytosol)
   Genes: ERR2221136.contigs.RAST.CDS.2498

2. phosphoribosyl-ATP pyrophosphatase, EC 3.6.1.31
   H2O + 1-(5-Phosphoribosyl)-ATP -> H+ + Diphosphate + 1-(5-Phosphoribosyl)-AMP  (cytosol)
   Genes: ERR2221136.contigs.RAST.CDS.3917 and ERR2221136.contigs.RAST.CDS.3917

3. phosphoribosyl-AMP cyclohydrolase, EC 3.5.4.19
   H2O + 1-(5-Phosphoribosyl)-AMP -> 1-(5-Phosphoribosyl)-5-[(5-phosphoribosylamino)methylideneamino]imidazole-4-carboxamide  (cytosol)
   Genes: ERR2221136.contigs.RAST.CDS.3917 and ERR2221136.contigs.RAST.CDS.3917

4. 1-(5-phosphoribosyl)-5-[(5-phosphoribosylamino)methylideneamino)imidazole-4-carboxamide isomerase, EC 5.3.1.16
   1-(5-Phosphoribosyl)-5-[(5-phosphoribosylamino)methylideneamino]imidazole-4-carboxamide <-> 5-[(5-phospho-1-deoxyribulos-1-ylamino)methylideneamino]-1-(5-phosphoribosyl)imidazole-4-carboxamide  (cytosol)
   Genes: ERR2221136.contigs.RAST.CDS.3915

5. Imidazole-glycerol-3-phosphate synthase, EC 2.4.2.-
   L-glutamine + 5-[(5-phospho-1-deoxyribulos-1-ylamino)methylideneamino]-1-(5-phosphoribosyl)imidazole-4-carboxamide -> 5-Amino-1-(5-Phospho-D-ribosyl)imidazole-4-carboxamide + D-erythro-1-(Imidazol-4-yl)glycerol 3-phosphate + L-glutamate + H+  (cytosol)
   Genes: ERR2221136.contigs.RAST.CDS.3914 and ERR2221136.contigs.RAST.CDS.3916

6. imidazoleglycerol-phosphate dehydratase, EC 4.2.1.19
   D-erythro-1-(Imidazol-4-yl)glycerol 3-phosphate -> H2O + 3-(Imidazol-4-yl)-2-oxopropyl phosphate  (cytosol)
   Genes: ERR2221136.contigs.RAST.CDS.2501

7. Histidinol-phosphate aminotransferase (EC 2.6.1.9)
   2-Oxoglutarate + L-Histidinol phosphate <-> L-glutamate + 3-(Imidazol-4-yl)-2-oxopropyl phosphate  (cytosol)
   Genes: ERR2221136.contigs.RAST.CDS.2500 and ERR2221136.contigs.RAST.CDS.1457

8. histidinol-phosphatase, EC 3.1.3.15
   H2O + L-Histidinol phosphate -> L-Histidinol + phosphate  (cytosol)
   Genes: ERR2221136.contigs.RAST.CDS.2501

9. L-histidinol:NAD+ oxidoreductase
   L-Histidinol + NAD+ <-> H+ + L-Histidinal + NADH  (cytosol)
   Genes: ERR2221136.contigs.RAST.CDS.2499

10. L-histidinal:NAD+ oxidoreductase
   H2O + L-Histidinal + NAD+ -> 2 H+ + L-histidine + NADH  (cytosol)
   Genes: ERR2221136.contigs.RAST.CDS.2499

11. Histidase, EC 4.3.1.3
   L-histidine -> Ammonium + Urocanate  (cytosol)
   Genes: ERR2221136.contigs.RAST.CDS.1779 or ERR2221136.contigs.RAST.CDS.2979

12. Urocanase, EC 4.2.1.49
   H2O + Urocanate -> 4-Imidazolone-5-propanoate  (cytosol)
   Genes: ERR2221136.contigs.RAST.CDS.1783

13. Imidazolonepropionase, EC 3.5.2.7
   4-Imidazolone-5-propanoate + H2O -> N-Formimidoyl-L-glutamate + H+  (cytosol)
   Genes: ERR2221136.contigs.RAST.CDS.1781

14. iad[c] amidohydrolase, EC 3.5.1.4
   H2O + Indole-3-acetamide -> indole-3-acetate + Ammonium  (cytosol)
   Genes: ERR2221136.contigs.RAST.CDS.2126

Genes: ERR2221136.contigs.RAST.CDS.2498, ERR2221136.contigs.RAST.CDS.1779, ERR2221136.contigs.RAST.CDS.2979, ERR2221136.contigs.RAST.CDS.2499, ERR2221136.contigs.RAST.CDS.2501, ERR2221136.contigs.RAST.CDS.2500, ERR2221136.contigs.RAST.CDS.1457, ERR2221136.contigs.RAST.CDS.3914, ERR2221136.contigs.RAST.CDS.3916, ERR2221136.contigs.RAST.CDS.2126, ERR2221136.contigs.RAST.CDS.1781, ERR2221136.contigs.RAST.CDS.3917, ERR2221136.contigs.RAST.CDS.3915, ERR2221136.contigs.RAST.CDS.1783

Subsystem: Histidine metabolism